AGORA2 Corynebacterium amycolatum SK46, a genome-scale metabolic model of Corynebacterium amycolatum SK46: subsystems with one or two reactions

Glutathione metabolism
1. Alanyl Aminopeptidase (Cys-Gly), EC 3.4.11.1, 3.4.11.2, 3.4.11.23, 3.4.13.-, 3.4.13.18
   L-cysteinylglycine + H2O → L-cysteine + Glycine  (cytosol)
   Genes: (g.2252.peg.400 or g.2252.peg.1305) or g.2252.peg.232 or g.2252.peg.301 or g.2252.peg.452
2. Glutathione Peroxidase, EC 1.11.1.9
   2 Reduced glutathione + Hydrogen peroxide → Oxidized glutathione + 2 H2O  (cytosol)
   Genes: g.2252.peg.262 or g.2252.peg.262

Oxidative phosphorylation
1. Cytochrome Cbb3 oxidase (Ubiquinol), EC 1.10.3.10
   4 H+ [cytosol] + 0.5 O2 [cytosol] + Ubiquinol-8 [cytosol] → H2O [cytosol] + 4 H+ [extracellular space] + Ubiquinone-8 [cytosol]
   Genes: 553204.6.1519_6.peg or 553204.6.2147_8.peg or 553204.6.2148_5.peg or 553204.6.926_7.peg
2. Inorganic Diphosphatase, EC 3.6.1.1
   H2O + Diphosphate → H+ + 2 phosphate  (cytosol)
   Genes: g.2252.peg.1996

Benzoate degradation
1. 4-carboxymuconolactone decarboxylase, EC 4.1.1.44
   2-Carboxy-2,5-dihydro-5-oxofuran-2-acetate + H+ → 5-Oxo-4,5-dihydrofuran-2-acetate + CO2  (cytosol)
   Genes: g.2252.peg.241
2. 3-oxoadipate enol-lactone hydrolase, EC 3.1.1.24
   5-Oxo-4,5-dihydrofuran-2-acetate + H2O → 3-Oxoadipate + H+  (cytosol)
   Genes: g.2252.peg.648

Drug metabolism
1. Cytidine Deaminase (Gemcitabine)
   Gemcitabine + H2O + H+ → 2,2-Difluorodeoxyuridine + Ammonium  (cytosol)
   Genes: 553204.6.1332.peg

Nucleotide sugar metabolism
1. Glucose-1-Phosphate Thymidylyltransferase, EC 2.7.7.24
   dTTP + D-Glucose 1-phosphate + H+ → dTDP-glucose(2-) + Diphosphate  (cytosol)
   Genes: g.2252.peg.1871
2. DTDPglucose 4, 6-Dehydratase, EC 4.2.1.46
   dTDP-glucose(2-) → dTDP-4-dehydro-6-deoxy-alpha-D-glucose(2-) + H2O  (cytosol)
   Genes: g.2252.peg.1074

tRNA Charging
1. glutamyl-tRNA reductase, EC 1.2.1.70
   L-Glutamyl-tRNA(Glu) + H+ + NADPH → L-Glutamate 1-semialdehyde + NADP+ + tRNA (Glu)  (cytosol)
   Genes: g.2252.peg.1628
2. Glutamyl-tRNA synthetase, EC 6.1.1.17
   ATP + L-glutamate + tRNA (Glu) → AMP + L-Glutamyl-tRNA(Glu) + Diphosphate  (cytosol)
   Genes: g.2252.peg.748

Tetrahydrobiopterin metabolism
1. GTP Cyclohydrolase I, EC 3.5.4.16
   GTP + H2O → 7,8-dihydroneopterin 3-triphosphate(4-) + Formate + H+  (cytosol)
   Genes: 553204.6.733_1.peg

Miscellaneous
1. Carboxylic Acid Dissociation, EC 4.2.1.1
   CO2 + H2O ⇌ H+ + Bicarbonate  (cytosol)
   Genes: g.2252.peg.1965
2. Peroxidase (Multiple Substrates), EC 1.11.1.21, 1.11.1.6, 1.11.1.7
   Hydrogen peroxide + methanol → formaldehyde + 2 H2O  (cytosol)
   Genes: g.2252.peg.1542

Lipopolysaccharide biosynthesis
1. 3-deoxy-manno-octulosonate cytidylyltransferase, EC 2.7.7.38
   CTP + 3-Deoxy-D-manno-2-octulosonate → CMP-3-deoxy-D-manno-octulosonate + Diphosphate  (cytosol)
   Genes: g.2252.peg.151
2. dTDP-4-dehydrorhamnose reductase, reversible, EC 1.1.1.133
   dTDP-4-dehydro-6-deoxy-L-mannose(2-) + H+ + NADPH ⇌ dTDP-L-rhamnose + NADP+  (cytosol)
   Genes: g.2252.peg.1415 or g.2252.peg.1415

Nitrogen metabolism
1. nitric oxide dioxygenase, EC 1.14.12.17
   NADH + 2 Nitric oxide + 2 O2 → H+ + NAD+ + 2 Nitrate  (cytosol)
   Genes: 553204.6.976_87.peg
2. nitric oxide dioxygenase, EC 1.14.12.17
   NADPH + 2 Nitric oxide + 2 O2 → H+ + NADP+ + 2 Nitrate  (cytosol)
   Genes: 553204.6.976_87.peg

Bile acid synthesis
1. Palmitoyl Coenzyme A Hydrolase
   choloyl-CoA(4-) + H2O → Cholate + CoA + H+  (cytosol)
   Genes: g.2252.peg.571

Lipoate metabolism
1. RE1944, EC 2.3.1.65
   ATP + Lipoate ⇌ lipoyl-AMP(1-) + Diphosphate  (cytosol)
   Genes: g.2252.peg.1213

Selenoamino acid metabolism
1. Selenophosphate Synthase, EC 2.7.9.3
   ATP + H2O + Selenide → AMP + phosphate + Selenophosphate  (cytosol)
   Genes: g.2252.peg.1245

Others
1. Peptide-methionine thioredoxin-disulfide S-oxidoreductase
   H2O + Peptide-L-methionine + Oxidized thioredoxin ⇌ Peptide-L-methionine (R)-S-oxide + Reduced thioredoxin  (cytosol)
   Genes: g.2252.peg.1705

CoA catabolism
1. ATP:Pantothenate 4-Phosphotransferase, EC 2.7.1.33
   N-[(R)-pantothenoyl]-L-cysteinate + ATP ⇌ N-((R)-4-Phosphopantothenoyl)-L-cysteine + ADP + H+  (cytosol)
   Genes: g.2252.peg.723